CTP biosynthesis via de novo pathway in Lentilactobacillus farraginis DSM 18382 = JCM 14108

Class: Pyrimidine metabolism. Proteins placed by automatic annotation (unreviewed entries).

Sub-pathway: UDP from UMP (UMPK route)
Step 1 of 1: UMP kinase (EC 2.7.4.22). Genes: pyrH (FD41_GL002185, X0P8Z7)
  UMP + ATP = UDP + ADP [RHEA:24400]

Sub-pathway: CTP from UDP
Step 2 of 2: CTP synthase (glutamine hydrolyzing) (EC 6.3.4.2). Genes: pyrG (FD41_GL002493, X0PAG3)
  UTP + L-glutamine + ATP + H2O = CTP + L-glutamate + ADP + phosphate + 2 H(+) [RHEA:26426]
  UTP + NH4(+) + ATP = CTP + ADP + phosphate + 2 H(+) [RHEA:16597]
  L-glutamine + H2O = L-glutamate + NH4(+) [RHEA:15889]
